Butanoate metabolism - Candidatus Parvibacillus calidus
KEGG pathway pcau00650
Organism: Candidatus Parvibacillus calidus (Prokaryotes > Bacteria > Bacteroidota > Parvibacillus)
The steps and any description are KEGG's general ones. This genome's genes are matched to them by orthology.
Only part of this genome's gene assignments is listed here.
Class: Metabolism > Carbohydrate metabolism

[Reactions]
* Acetyl-CoA <=> Acetoacetyl-CoA. 2 Acetyl-CoA <=> CoA + Acetoacetyl-CoA (R00238, EC 2.3.1.9). Catalysed by acetyl-CoA C-acetyltransferase: HWD63_07460.
* Pyruvate => (S)-2-Acetolactate. (S)-2-Acetolactate + CO2 <=> 2 Pyruvate (R00226, EC 2.2.1.6). Catalysed by acetolactate synthase I/II/III large subunit: ilvB (HWD63_12070); acetolactate synthase I/III small subunit: ilvN (HWD63_12065).
